Organism: Vibrio pectenicida. Proteins placed by automatic annotation (unreviewed entries).

Sub-pathway: D-glyceraldehyde 3-phosphate and acetaldehyde from 2-deoxy-alpha-D-ribose 1-phosphate
Step 2 of 2: deoxyribose-phosphate aldolase (EC 4.1.2.4). Genes: deoC (EJA03_13575, A0A427U1I6)
  2-deoxy-D-ribose 5-phosphate = D-glyceraldehyde 3-phosphate + acetaldehyde [RHEA:12821]

Pathway: 2-deoxy-D-ribose 1-phosphate degradation (carbohydrate degradation) in Vibrio pectenicida.
